MapMan bin: Protein translocation > endoplasmic reticulum > co-translational insertion system
Species: Prasinoderma coloniale
Database: MapMan bin assignment (PLAZA 5.0)
Identifier: 23.3.1
Parent bin: Protein translocation > endoplasmic reticulum
Child terms with annotated genes: Protein translocation > endoplasmic reticulum > co-translational insertion system > SRP (signal recognition particle) complex (6); Protein translocation > endoplasmic reticulum > co-translational insertion system > SRP (signal recognition particle) receptor complex (2); Protein translocation > endoplasmic reticulum > co-translational insertion system > Sec61 subcomplex (3); Protein translocation > endoplasmic reticulum > co-translational insertion system > accessory component Sec63 (1)

Protein translocation > endoplasmic reticulum > co-translational insertion system > SRP (signal recognition particle) complex (6):
- PRCOL_00001126
- PRCOL_00002130
- PRCOL_00003443
- PRCOL_00004683
- PRCOL_00005629
- PRCOL_00006597

Protein translocation > endoplasmic reticulum > co-translational insertion system > SRP (signal recognition particle) receptor complex (2):
- PRCOL_00003397
- PRCOL_00003573

Protein translocation > endoplasmic reticulum > co-translational insertion system > Sec61 subcomplex (3):
PRCOL_00002677, PRCOL_00004383, PRCOL_00003558

Protein translocation > endoplasmic reticulum > co-translational insertion system > accessory component Sec63 (1):
- PRCOL_00006188
